# Sulfur relay system - Sulfurimonas denitrificans
KEGG pathway tdn04122
Organism: Sulfurimonas denitrificans (Prokaryotes > Bacteria > Campylobacterota > Sulfurimonas)
Derived from the reference map by orthology, which does not show that the pathway is active here.
Class: Genetic Information Processing > Folding, sorting and degradation

[Interactions and regulation (reference wiring, genes placed by orthology)]
* Suden_2008 [iscS]/Suden_0816 [iscS] activates Suden_0308 [TST].
* Suden_0253 [moaD] binds Suden_0761 [moeB]/Suden_1374 [moeZR].
* Suden_0253 [moaD] activates Suden_0254 [MOCS2B].
* Suden_2008 [iscS]/Suden_0816 [iscS] activates Suden_0761 [moeB]/Suden_1374 [moeZR].

[Genes]
* Suden_2008: Aminotransferase, class V [K04487; EC 2.8.1.7]
* Suden_0816: Cysteine sulfinate desulfinase/cysteine desulfurase and related enzymes-like protein [K04487; EC 2.8.1.7]
* Suden_0308: Rhodanese-like protein [K01011; EC 2.8.1.1, 2.8.1.2]
* Suden_0026: Thiamine biosynthesis protein:ExsB [K00566; EC 2.8.1.13]
* Suden_0710: tRNA (5-methylaminomethyl-2-thiouridylate)-methyltransferase [K00566; EC 2.8.1.13]
* Suden_0254: possible molybdopterin converting factor, subunit 2 [K03635; EC 2.8.1.12]
* Suden_1915: GTP cyclohydrolase subunit MoaA [K03639; EC 4.1.99.22]
* Suden_0253: Thiamine S [K03636]
* Suden_0761: UBA/THIF-type NAD/FAD binding fold [K21029; EC 2.7.7.80]
* Suden_1374: Rhodanese-like protein [K21147; EC 2.7.7.80, 2.7.7.-, 2.8.1.11, 2.8.1.-]
* Suden_2020: GTP cyclohydrolase subunit MoaC [K03637; EC 4.6.1.17]
* Suden_1025: molybdopterin adenylyltransferase [K03831; EC 2.7.7.75]
* Suden_0838: ThiS, thiamine-biosynthesis [K03154]
